Fatty acid biosynthesis in Candidatus Palibaumannia cicadellinicola

Class: Lipid metabolism. Proteins placed by automatic annotation (unreviewed entries).

Member: enoyl-[acyl-carrier-protein] reductase (NADH) (EC 1.3.1.9). Genes: fabI (AB162_243, A0A0K2BKW5)
  a 2,3-saturated acyl-[ACP] + NAD(+) = a (2E)-enoyl-[ACP] + NADH + H(+) [RHEA:10240]
Member: beta-ketoacyl-[acyl-carrier-protein] synthase III (EC 2.3.1.180). Genes: fabH (AB162_385, A0A0K2BKQ6)
  malonyl-[ACP] + acetyl-CoA + H(+) = 3-oxobutanoyl-[ACP] + CO2 + CoA [RHEA:12080]
Member: 3-hydroxyacyl-[acyl-carrier-protein] dehydratase (EC 4.2.1.59); trans-2-decenoyl-[acyl-carrier-protein] isomerase (EC 5.3.3.14). Genes: fabA (AB162_359, A0A0K2BL81)
  a (3R)-hydroxyacyl-[ACP] = a (2E)-enoyl-[ACP] + H2O [RHEA:13097]
  (3R)-hydroxydecanoyl-[ACP] = (2E)-decenoyl-[ACP] + H2O [RHEA:41860]
  (2E)-decenoyl-[ACP] = (3Z)-decenoyl-[ACP] [RHEA:23568]
Member: 3-oxoacyl-[acyl-carrier-protein] reductase (EC 1.1.1.100). Genes: fabG (AB162_383, A0A0K2BLA1)
  a (3R)-hydroxyacyl-[ACP] + NADP(+) = a 3-oxoacyl-[ACP] + NADPH + H(+) [RHEA:17397]
Member: beta-ketoacyl-[acyl-carrier-protein] synthase I (EC 2.3.1.41). Genes: fabB (AB162_308, A0A0K2BL25)
  a fatty acyl-[ACP] + malonyl-[ACP] + H(+) = a 3-oxoacyl-[ACP] + holo-[ACP] + CO2 [RHEA:22836]
  (3Z)-decenoyl-[ACP] + malonyl-[ACP] + H(+) = 3-oxo-(5Z)-dodecenoyl-[ACP] + holo-[ACP] + CO2 [RHEA:54940]
Other members. Genes: accB (AB162_035, A0A0K2BKU5), acpP (AB162_382, A0A0K2BLP3)
